L-proline degradation into L-glutamate in Geomesophilobacter sediminis

Class: Amino-acid degradation. Proteins placed by automatic annotation (unreviewed entries).

Sub-pathway: L-glutamate from L-proline
Step 2 of 2: L-glutamate gamma-semialdehyde dehydrogenase (EC 1.2.1.88). Genes: pruA (JFN93_04740, A0A8J7IMK6)
  L-glutamate 5-semialdehyde + NAD(+) + H2O = L-glutamate + NADH + 2 H(+) [RHEA:30235]
